Tricarboxylic acid cycle in Streptococcus equinus ATCC 700338

Class: Carbohydrate metabolism. Proteins placed by automatic annotation (unreviewed entries).

Sub-pathway: isocitrate from oxaloacetate
Step 1 of 2: citrate synthase (unknown stereospecificity) (EC 2.3.3.16); citrate (Si)-synthase (EC 2.3.3.1). Genes: gltA (HMPREF9319_0553, E0PCI0)
  oxaloacetate + acetyl-CoA + H2O = citrate + CoA + H(+) [RHEA:16845]
Step 2 of 2: aconitate hydratase (EC 4.2.1.3). Genes: acnA (HMPREF9319_0552, E0PCH9)
  citrate = D-threo-isocitrate [RHEA:10336]
